Pathway: ABC transporters - Lodderomyces elongisporus
KEGG pathway lel02010
Organism: Lodderomyces elongisporus (Eukaryotes > Fungi > Ascomycetes > Pichiomycetes)
The steps and any description are KEGG's general ones. This genome's genes are matched to them by orthology.
Class: Environmental Information Processing > Membrane transport

The ATP-binding cassette (ABC) transporters form one of the largest known protein families, and are widespread in bacteria, archaea, and eukaryotes. They couple ATP hydrolysis to active transport of a wide variety of substrates such as ions, sugars, lipids, sterols, peptides, proteins, and drugs. The structure of a prokaryotic ABC transporter usually consists of three components; typically two integral membrane proteins each having six transmembrane segments, two peripheral proteins that bind and hydrolyze ATP, and a periplasmic (or lipoprotein) substrate-binding protein. Many of the genes for the three components form operons as in fact observed in many bacterial and archaeal genomes. On the other hand, in a typical eukaryotic ABC transporter, the membrane spanning protein and the ATP-binding protein are fused, forming a multi-domain protein with the membrane-spanning domain (MSD) and the nucleotide-binding domain (NBD).

Genes:
* MDL1 (PVL30_000081): ATP-binding cassette permease mdl1 [K05657]
* MDL2 (PVL30_005727): ATP-binding cassette permease mdl2 [K05657]
* ATM1 (PVL30_005702): Iron-sulfur clusters transporter atm1, mitochondrial [K05662]
* PVL30_000639: uncharacterized protein [K05665; EC 7.6.2.3]
* BPT1 (PVL30_000640): ATP-binding cassette bilirubin transporter bpt1 [K05665; EC 7.6.2.3]
* PVL30_002255: uncharacterized protein [K05665; EC 7.6.2.3]
* PVL30_002584: uncharacterized protein [K05665; EC 7.6.2.3]
* PVL30_002644: uncharacterized protein [K05665; EC 7.6.2.3]
* PVL30_003229: uncharacterized protein [K05665; EC 7.6.2.3]
* YCF1 (PVL30_005232): ATP-binding cassette glutathione S-conjugate transporter ycf1 [K05665; EC 7.6.2.3]
* PXA1 (PVL30_000033): ATP-binding cassette long-chain fatty acid transporter pxa1 [K15628; EC 7.6.2.4]
* PXA2 (PVL30_000438): ATP-binding cassette long-chain fatty acid transporter pxa2 [K15628; EC 7.6.2.4]
* ADP1 (PVL30_002679): FAD-dependent urate hydroxylase [K05681]
* CDR1_1 (PVL30_003713): Multidrug resistance protein [K08711]
* CDR1_3 (PVL30_003714): Multidrug resistance protein [K08711]
* CDR3 (PVL30_004223): Opaque-specific ABC transporter cdr3 [K08711]
* SNQ2_1 (PVL30_005115): ATP-binding cassette transporter snq2 [K08712]
* SNQ2_2 (PVL30_005666): ATP-binding cassette transporter snq2 [K08712]
